UMP biosynthesis via salvage pathway in Oceanisphaera avium

Class: Pyrimidine metabolism. Proteins placed by automatic annotation (unreviewed entries).

Sub-pathway: uracil from uridine (phosphorylase route)
Step 1 of 1: uridine phosphorylase (EC 2.4.2.3); pyrimidine-nucleoside phosphorylase (EC 2.4.2.2). Genes: CBP12_05120 (A0A1Y0CWK3)
  uridine + phosphate = alpha-D-ribose 1-phosphate + uracil [RHEA:24388]

Sub-pathway: UMP from uracil
Step 1 of 1: uracil phosphoribosyltransferase (EC 2.4.2.9). Genes: upp (CBP12_06165, A0A1Y0CWS2)
  UMP + diphosphate = 5-phospho-alpha-D-ribose 1-diphosphate + uracil [RHEA:13017]
